AGORA2 Pediococcus acidilactici ERR2221295: Pyrimidine synthesis
Organism: Pediococcus acidilactici ERR2221295
23 reactions and 16 genes.
Reactions are grouped by the subsystem they have in other AGORA2 strains.

- 2 ATP + L-glutamine + H2O + Bicarbonate → 2 ADP + Carbamoyl phosphate + L-glutamate + 2 H+ + phosphate in the cytoplasm. Carbamoyl-Phosphate Synthase (Glutamine-Hydrolysing) (EC 6.3.5.5), encoded by (ERR2221295.contigs.RAST.CDS.309 or ERR2221295.contigs.RAST.CDS.1626) and (ERR2221295.contigs.RAST.CDS.310 or ERR2221295.contigs.RAST.CDS.1625).
- L-aspartate + Carbamoyl phosphate → N-Carbamoyl-L-aspartate + H+ + phosphate in the cytoplasm. aspartate carbamoyltransferase (EC 2.1.3.2), encoded by ERR2221295.contigs.RAST.CDS.307.
- (S)-dihydroorotate + H2O ⇌ N-Carbamoyl-L-aspartate + H+ in the cytoplasm. Dihydroorotase (EC 3.5.2.3), encoded by ERR2221295.contigs.RAST.CDS.308.
- ATP + L-glutamine + H2O + UTP → ADP + CTP + L-glutamate + 2 H+ + phosphate in the cytoplasm. CTP Synthase (Glutamine) (EC 6.3.4.2), encoded by ERR2221295.contigs.RAST.CDS.945.
- (S)-dihydroorotate + Ubiquinone-8 → Orotate + Ubiquinol-8 in the cytoplasm. dihydoorotic acid dehydrogenase (quinone8) (EC 1.3.5.2), encoded by ERR2221295.contigs.RAST.CDS.311 and unknown gene.
- Orotate + 5-Phospho-alpha-D-ribose 1-diphosphate → Orotidine 5-phosphate + Diphosphate in the cytoplasm. Orotidine-5-phosphate pyrophosphate phosphoribosyltransferase (EC 2.4.2.10), encoded by ERR2221295.contigs.RAST.CDS.306.
- H+ + Orotidine 5-phosphate → CO2 + UMP in the cytoplasm. Orotidine-5-Phosphate Decarboxylase (EC 4.1.1.23), encoded by ERR2221295.contigs.RAST.CDS.1057.
- (S)-dihydroorotate + Menaquinone 8 → Menaquinol 8 + Orotate in the cytoplasm. dihydroorotic acid (menaquinone-8) (EC 1.3.5.2), encoded by ERR2221295.contigs.RAST.CDS.311 and unknown gene.
- ATP + Uridine → ADP + H+ + UMP in the cytoplasm. Uridine Kinase (ATP:Uridine) (EC 2.7.1.213, 2.7.1.48), encoded by ERR2221295.contigs.RAST.CDS.1784.
- Cytidine + dCTP → CMP + dCDP + H+ in the cytoplasm. cytidine kinase (dCTP:Cytidine) (EC 2.7.1.48), encoded by ERR2221295.contigs.RAST.CDS.1784.
- Cytidine + dUTP → CMP + dUDP + H+ in the cytoplasm. cytidine kinase (dUTP:Cytidine) (EC 2.7.1.48), encoded by ERR2221295.contigs.RAST.CDS.1784.
- Cytidine + dATP → CMP + dADP + H+ in the cytoplasm. cytidine kinase (dATP:Cytidine) (EC 2.7.1.48), encoded by ERR2221295.contigs.RAST.CDS.1784.
- Cytidine + dGTP → CMP + dGDP + H+ in the cytoplasm. cytidine kinase (dGTP:Cytidine) (EC 2.7.1.48), encoded by ERR2221295.contigs.RAST.CDS.1784.
- Cytidine + dTTP → CMP + dTDP + H+ in the cytoplasm. cytidine kinase (dTTP:Cytidine) (EC 2.7.1.48), encoded by ERR2221295.contigs.RAST.CDS.1784.
- GTP + Uridine → GDP + H+ + UMP in the cytoplasm. uridine kinase (GTP:Uridine) (EC 2.7.1.48), encoded by ERR2221295.contigs.RAST.CDS.1784.
- ITP(3-) + Uridine → H+ + IDP(3-) + UMP in the cytoplasm. uridine kinase (ITP:Uridine) (EC 2.7.1.48), encoded by ERR2221295.contigs.RAST.CDS.1784.
- Uridine + UTP → H+ + UDP + UMP in the cytoplasm. uridine kinase (UTP:Uridine) (EC 2.7.1.48), encoded by ERR2221295.contigs.RAST.CDS.1784.
- dCTP + Uridine → dCDP + H+ + UMP in the cytoplasm. uridine kinase (dCTP:Uridine) (EC 2.7.1.48), encoded by ERR2221295.contigs.RAST.CDS.1784.
- dUTP + Uridine → dUDP + H+ + UMP in the cytoplasm. uridine kinase (dUTP:Uridine) (EC 2.7.1.48), encoded by ERR2221295.contigs.RAST.CDS.1784.
- dATP + Uridine → dADP + H+ + UMP in the cytoplasm. uridine kinase (dATP:Uridine) (EC 2.7.1.48), encoded by ERR2221295.contigs.RAST.CDS.1784.
- dGTP + Uridine → dGDP + H+ + UMP in the cytoplasm. uridine kinase (dGTP:Uridine) (EC 2.7.1.48), encoded by ERR2221295.contigs.RAST.CDS.1784.
- dTTP + Uridine → dTDP + H+ + UMP in the cytoplasm. uridine kinase (dTTP:Uridine) (EC 2.7.1.48), encoded by ERR2221295.contigs.RAST.CDS.1784.
- alpha-D-Ribose 5-phosphate + uracil ⇌ H2O + Pseudouridine 5-phosphate in the cytoplasm. yUMP synthetase (EC 4.2.1.70), encoded by (ERR2221295.contigs.RAST.CDS.716 and ERR2221295.contigs.RAST.CDS.1675) or (ERR2221295.contigs.RAST.CDS.1503 and unknown genes and ERR2221295.contigs.RAST.CDS.1970 and unknown gene and ERR2221295.contigs.RAST.CDS.1628).

Genes: ERR2221295.contigs.RAST.CDS.307, ERR2221295.contigs.RAST.CDS.309, ERR2221295.contigs.RAST.CDS.1626, ERR2221295.contigs.RAST.CDS.310, ERR2221295.contigs.RAST.CDS.1625, ERR2221295.contigs.RAST.CDS.945, ERR2221295.contigs.RAST.CDS.311, ERR2221295.contigs.RAST.CDS.308, ERR2221295.contigs.RAST.CDS.1057, ERR2221295.contigs.RAST.CDS.306, ERR2221295.contigs.RAST.CDS.1784, ERR2221295.contigs.RAST.CDS.716, ERR2221295.contigs.RAST.CDS.1675, ERR2221295.contigs.RAST.CDS.1503, ERR2221295.contigs.RAST.CDS.1970, ERR2221295.contigs.RAST.CDS.1628